Malonyl-CoA biosynthesis in Trichinella patagoniensis

Class: Lipid metabolism. Proteins placed by automatic annotation (unreviewed entries).

Sub-pathway: malonyl-CoA from acetyl-CoA
Step 1 of 1: biotin carboxylase (EC 6.3.4.14); acetyl-CoA carboxylase (EC 6.4.1.2). Genes: ACAC (T12_15091, A0A0V0ZHP7)
  N(6)-biotinyl-L-lysyl-[protein] + hydrogencarbonate + ATP = N(6)-carboxybiotinyl-L-lysyl-[protein] + ADP + phosphate + H(+) [RHEA:13501]
  hydrogencarbonate + acetyl-CoA + ATP = malonyl-CoA + ADP + phosphate + H(+) [RHEA:11308]
